# Chromatin organisation > nucleosome remodeling > ALC1 chromatin remodeling complex

Organism: Marchantia polymorpha
Source: MapMan bin assignment (PLAZA 5.0)

Chromatin organisation > nucleosome remodeling > ALC1 chromatin remodeling complex > ATPase component ALC1 (1):
Mapoly0049s0091

Identifier: 12.4.5
Parent bin: Chromatin organisation > nucleosome remodeling
Child terms with annotated genes: Chromatin organisation > nucleosome remodeling > ALC1 chromatin remodeling complex > ATPase component ALC1 (1)
